One subsystem of EMBL GEMs Ectothiorhodospira magna B7 7, a genome-scale metabolic model of Ectothiorhodospira magna B7 7: 11 reactions and 8 genes.
The model file names no subsystems; reactions are grouped by the subsystem or pathway that their identifiers have in BiGG, VMH, KEGG or MetaCyc, so a group may be only a fragment of its pathway.

- Glycolaldehyde + H2O + NAD+ → Glycolate + 2 H+ + NADH in the cytosol. Glycolaldehyde dehydrogenase (EC 1.2.1.21), no gene assigned.
- ATP + 2 Amino 4 hydroxy 6 hydroxymethyl 7 8 dihydropteridine → AMP + H+ + 2 Amino 4 hydroxy 6 hydroxymethyl 7 8 dihydropteridine diphosphate in the cytosol. 2-amino-4-hydroxy-6-hydroxymethyldihydropteridine diphosphokinase, encoded by WP_090208434.1.
- 4-Aminobenzoate + 2 Amino 4 hydroxy 6 hydroxymethyl 7 8 dihydropteridine diphosphate → Dihydropteroate + Diphosphate in the cytosol. Dihydropteroate synthase (EC 2.5.1.15), encoded by WP_090204868.1.
- 5,10-Methylenetetrahydrofolate + NADP+ ⇌ 5,10-Methenyltetrahydrofolate + NADPH in the cytosol. Methylenetetrahydrofolate dehydrogenase (NADP) (EC 1.5.1.5), encoded by WP_090208569.1.
- H2O + 5,10-Methenyltetrahydrofolate ⇌ 10-Formyltetrahydrofolate + H+ in the cytosol. Methenyltetrahydrofolate cyclohydrolase (EC 3.5.4.9), encoded by WP_090208569.1.
- 10-Formyltetrahydrofolate + H2O → Formate + H+ + 5,6,7,8-Tetrahydrofolate in the cytosol. Formyltetrahydrofolate deformylase (EC 3.5.1.10), encoded by WP_090206226.1.
- H2O + 5,10-Methenyltetrahydrofolate → 5-Formyltetrahydrofolate + H+ in the cytosol. Tetrahydrofolate aminomethyltransferase (EC 2.1.2.10), encoded by WP_090204858.1.
- 5-Formyltetrahydrofolate + H+ → H2O + 5,10-Methenyltetrahydrofolate in the cytosol. Aminomethyltransferase (EC 2.1.2.10), encoded by WP_090203106.1.
- 2 H+ + 5,10-Methylenetetrahydrofolate + NADPH → 5-Methyltetrahydrofolate + NADP+ in the cytosol. 5 10 methylenetetrahydrofolatereductase  NADPH (EC 1.5.1.20), encoded by WP_090204155.1.
- 7,8-Dihydrofolate + NADP+ ⇌ NADPH + Folate in the cytosol. Dihydrofolate reductase, encoded by WP_090202847.1.
- NADPH + Folate → 7,8-Dihydrofolate + NADP+ in the cytosol. Folate reductase (EC 1.5.1.3), encoded by WP_090202847.1.

Genes: WP_090202847.1, WP_090204868.1, WP_090203106.1, WP_090206226.1, WP_090208434.1, WP_090208569.1, WP_090204155.1, WP_090204858.1

Subsystem: Folate Metabolism